A KEGG organism pathway
Organism: Actinospongiicola halichondriae (Prokaryotes > Bacteria > Actinomycetota > Actinospongiicola)
Projected from a reference pathway through KEGG orthologs, so not all of it need apply to this organism.
Only part of this genome's gene assignments is listed here.

Reactions:
- 4-Fumarylacetoacetate => Fumarate + Acetoacetate. Acetoacetate + Fumarate <=> 4-Fumarylacetoacetate + H2O (R01364, EC 3.7.1.2). Catalysed by fumarylacetoacetase: fahA (AB8619_14375).

Name of this pathway: Styrene degradation - Actinospongiicola halichondriae
KEGG pathway ahai00643
Class: Metabolism > Xenobiotics biodegradation and metabolism
